Pathway: Starch and sucrose metabolism - Pollutimonas sp. M17
KEGG pathway poll00500
Organism: Pollutimonas sp. M17 (Prokaryotes > Bacteria > Betaproteobacteria > Pollutimonas)
The steps and any description are KEGG's general ones. This genome's genes are matched to them by orthology.
Class: Metabolism > Carbohydrate metabolism

Trehalose biosynthesis, D-glucose-1P => trehalose (module M00565, partly present)
1. D-Glucose 1-phosphate => ADP-glucose. Reaction R00948. No gene is listed for this step.
2. ADP-glucose => Amylose. ADP-glucose + Amylose <=> ADP + Amylose (R02421, EC 2.4.1.21). Catalysed by starch synthase: glgA (OEG81_16625).
3. Amylose <=> Starch (R02110, EC 2.4.1.18). Catalysed by 1,4-alpha-glucan branching enzyme: glgB (OEG81_16610).
4. Starch => Maltodextrin. Starch + n H2O <=> (n+1) Maltodextrin (R11261, EC 3.2.1.68). Catalysed by isoamylase: glgX (OEG81_16605).
5. Maltodextrin <=> 1-alpha-D-[(1->4)-alpha-D-Glucosyl](n-1)-alpha-D-glucopyranoside (R01824, EC 5.4.99.15). Catalysed by (1->4)-alpha-D-glucan 1-alpha-D-glucosylmutase: treY (OEG81_16590).
6. 1-alpha-D-[(1->4)-alpha-D-Glucosyl](n-1)-alpha-D-glucopyranoside => alpha,alpha-Trehalose. 1-alpha-D-[(1->4)-alpha-D-Glucosyl](n-1)-alpha-D-glucopyranoside + H2O <=> alpha,alpha-Trehalose + Maltodextrin (R11256, EC 3.2.1.141). Catalysed by maltooligosyltrehalose trehalohydrolase: treZ (OEG81_16600).

Further reactions
* D-Glucose 1-phosphate => UDP-glucose. UTP + D-Glucose 1-phosphate <=> Diphosphate + UDP-glucose (R00289, EC 2.7.7.9). Catalysed by UTP--glucose-1-phosphate uridylyltransferase: galU (OEG81_01575).
* Starch => D-Glucose 1-phosphate. Starch + Orthophosphate <=> Amylose + D-Glucose 1-phosphate (R02111, EC 2.4.1.1). Catalysed by 4-alpha-glucanotransferase: malQ (OEG81_16595).
* D-Glucose 1-phosphate <=> D-Glucose 6-phosphate (R08639, EC 5.4.2.2). Catalysed by phosphomannomutase / phosphoglucomutase: OEG81_14370.
* D-Glucose 1-phosphate => CDP-glucose. CTP + D-Glucose 1-phosphate <=> Diphosphate + CDP-glucose (R00956, EC 2.7.7.33). Catalysed by glucose-1-phosphate cytidylyltransferase: rfbF (OEG81_06745).
* D-Glucose => D-Glucose 6-phosphate. ATP + D-Glucose <=> ADP + D-Glucose 6-phosphate (R00299, EC 2.7.1.2). Catalysed by glucokinase: OEG81_05235.
* D-Glucose 6-phosphate <=> D-Fructose 6-phosphate (R00771, EC 5.3.1.9). Catalysed by glucose-6-phosphate isomerase: pgi (OEG81_00875).
* alpha-Maltose 1-phosphate => Amylose. alpha-Maltose 1-phosphate + Amylose(n) <=> Orthophosphate + Amylose(n+2) (R09994, EC 2.4.99.16). Catalysed by starch synthase (maltosyl-transferring): OEG81_16620.
* Starch <=> Dextrin + Maltose (R02112, EC 3.2.1.1). Catalysed by maltose alpha-D-glucosyltransferase / alpha-amylase: treS (OEG81_16615).
* Maltose <=> alpha,alpha-Trehalose (R01557, EC 5.4.99.16). Catalysed by maltose alpha-D-glucosyltransferase / alpha-amylase: treS.
* Maltose => D-Glucose + Amylose. Amylose + n D-Glucose <=> n Maltose (R05196, EC 2.4.1.25). Catalysed by 4-alpha-glucanotransferase: malQ.
* Maltodextrin => Maltose. Maltodextrin + H2O <=> Maltose (R11262, EC 3.2.1.1). Catalysed by maltose alpha-D-glucosyltransferase / alpha-amylase: treS.
